EMBL GEMs Lactobacillus gallinarum HFD4: Citric Acid Cycle
Organism: Lactobacillus gallinarum HFD4
4 reactions and 6 genes.
The model file names no subsystems; reactions are grouped by the subsystem or pathway that their identifiers have in BiGG, VMH, KEGG or MetaCyc, so a group may be only a fragment of its pathway.

- Citrate → Acetate + Oxaloacetate in the cytosol. Citrate lyase (EC 4.1.3.6), encoded by WP_003628158.1 and WP_060471990.1 and WP_060471991.1.
- L-Malate + NAD+ ⇌ H+ + NADH + Oxaloacetate in the cytosol. Malate dehydrogenase (EC 1.1.1.37), encoded by WP_060471665.1 or WP_060472507.1.
- Fumarate + H2O ⇌ L-Malate in the cytosol. Fumarase (EC 4.2.1.2), encoded by WP_060471979.1.
- 2-Oxoglutarate + H+ → CO2 + Succinic semialdehyde in the cytosol. 2 oxoglutarate decarboxylase (EC 4.1.1.71), no gene assigned.

Genes: WP_003628158.1, WP_060471990.1, WP_060471991.1, WP_060471979.1, WP_060471665.1, WP_060472507.1